Transport, periplasmatic in Achromobacter xylosoxidans ERR2221247 (part 1 of 2)
Subsystem of AGORA2 Achromobacter xylosoxidans ERR2221247, a genome-scale metabolic model of Achromobacter xylosoxidans ERR2221247, version 2.01. It holds 298 reactions.

1. meso-2,6-Diaminoheptanedioate diffusion extracellular to periplasm (26DAP_Mtex)
   meso-2,6-Diaminoheptanedioate [extracellular space] ⇌ meso-2,6-Diaminoheptanedioate [periplasm]

2. meso-2,6-Diaminoheptanedioate transport via proton symport, reversible, periplasmatic (26DAPt2rpp)
   meso-2,6-Diaminoheptanedioate [periplasm] + proton [periplasm] ⇌ meso-2,6-Diaminoheptanedioate [cytosol] + proton [cytosol]

3. 2-Dehydro-3-deoxy-D-gluconate diffusion extracellular to periplasm (2DDGLCNtex)
   2-Dehydro-3-deoxy-D-gluconate [extracellular space] ⇌ 2-Dehydro-3-deoxy-D-gluconate [periplasm]

4. 2-dehydro-3-deoxy-D-gluconate transport via proton symport, reversible, periplasmatic (DDGLCNt2rpp)
   2-Dehydro-3-deoxy-D-gluconate [periplasm] + proton [periplasm] ⇌ 2-Dehydro-3-deoxy-D-gluconate [cytosol] + proton [cytosol]

5. 2-Hydroxyphenylacetate diffusion extracellular to periplasm (2HYOXPLACtex)
   2-Hydroxyphenylacetate [extracellular space] ⇌ 2-Hydroxyphenylacetate [periplasm]

6. 2-Hydroxyphenylacetate transport in via proton symport reversible, periplasmatic (2HYOXPLACt2rpp)
   2-Hydroxyphenylacetate [periplasm] + proton [periplasm] ⇌ 2-Hydroxyphenylacetate [cytosol] + proton [cytosol]

7. 4-Aminobutanoate diffusion extracellular to periplasm (4ABUTtex)
   4-Aminobutanoate [extracellular space] ⇌ 4-Aminobutanoate [periplasm]

8. Transport of 4-Aminobutyrate  via Proton Symport, Reversible, periplasmatic (ABUTt2rpp)
   4-Aminobutanoate [periplasm] + proton [periplasm] ⇌ 4-Aminobutanoate [cytosol] + proton [cytosol]

9. acetoacetate diffusion extracellular to periplasm (ACACtex)
   Acetoacetate [extracellular space] ⇌ Acetoacetate [periplasm]

10. Acetoacetate Transport via Proton Symport, periplasmatic (ACACt2pp)
   Acetoacetate [periplasm] + proton [periplasm] ⇌ Acetoacetate [cytosol] + proton [cytosol]

11. N-acetyl-D-glucosamine diffusion extracellular to periplasm (ACGAMtex)
   N-acetyl-D-glucosamine [extracellular space] ⇌ N-acetyl-D-glucosamine [periplasm]

12. N-Acetyl-D-glucosamine transport via PEP:Pyr PTS, periplasmatic (ACGAptspp)
   N-acetyl-D-glucosamine [periplasm] + Phosphoenolpyruvate [cytosol] → N-acetyl-D-glucosamine 6-phosphate(2-) [cytosol] + Pyruvate [cytosol]

13. cis-Aconitate diffusion extracellular to periplasm (ACON_Ctex)
   cis-Aconitate [extracellular space] ⇌ cis-Aconitate [periplasm]

14. cis-Aconitate transport via proton symport irreversible, periplasmatic (ACON_Ct2pp)
   cis-Aconitate [periplasm] + proton [periplasm] → cis-Aconitate [cytosol] + proton [cytosol]

15. acetate diffusion extracellular to periplasm (ACtex)
   Acetate [extracellular space] ⇌ Acetate [periplasm]

16. acetate transporter, periplasmatic (ACtrpp)
   Acetate [periplasm] ⇌ Acetate [cytosol]

17. Adenosylcobalamin diffusion extracellular to periplasm (ADOCBLtex)
   Adenosylcobalamin [extracellular space] ⇌ Adenosylcobalamin [periplasm]

18. Adenosylcobalamin transport via ABC system, periplasmatic (ADOCBLabcpp)
   Adenosylcobalamin [periplasm] + ATP [cytosol] + Water [cytosol] → Adenosylcobalamin [cytosol] + ADP [cytosol] + proton [cytosol] + hydrogenphosphate [cytosol]

19. 2-Oxoglutarate diffusion extracellular to periplasm (AKGtex)
   2-Oxoglutarate [extracellular space] ⇌ 2-Oxoglutarate [periplasm]

20. 2-oxoglutarate reversible transport via symport, periplasmatic (AKGt2rpp)
   2-Oxoglutarate [periplasm] + proton [periplasm] ⇌ 2-Oxoglutarate [cytosol] + proton [cytosol]

21. L-alanyl-L-aspartate diffusion extracellular to periplasm (ALAASPtex)
   L-alanyl-L-aspartate [extracellular space] ⇌ L-alanyl-L-aspartate [periplasm]

22. L-alanyl-L-aspartate transport via ABC system, periplasmatic (ALAASPabcpp)
   L-alanyl-L-aspartate [periplasm] + ATP [cytosol] + Water [cytosol] → ADP [cytosol] + L-alanyl-L-aspartate [cytosol] + proton [cytosol] + hydrogenphosphate [cytosol]

23. L-alanyl-L-glutamine diffusion extracellular to periplasm (ALAGLNtex)
   L-alanyl-L-glutamine [extracellular space] ⇌ L-alanyl-L-glutamine [periplasm]

24. L-alanyl-L-glutamine transport via ABC system, periplasmatic (ALAGLNabcpp)
   L-alanyl-L-glutamine [periplasm] + ATP [cytosol] + Water [cytosol] → ADP [cytosol] + L-alanyl-L-glutamine [cytosol] + proton [cytosol] + hydrogenphosphate [cytosol]

25. L-alanyl-L-glutamate diffusion extracellular to periplasm (ALAGLUtex)
   L-alanyl-L-glutamate [extracellular space] ⇌ L-alanyl-L-glutamate [periplasm]

26. L-alanyl-L-glutamate transport via ABC system, periplasmatic (ALAGLUabcpp)
   L-alanyl-L-glutamate [periplasm] + ATP [cytosol] + Water [cytosol] → ADP [cytosol] + L-alanyl-L-glutamate [cytosol] + proton [cytosol] + hydrogenphosphate [cytosol]

27. L-alanylglycine diffusion extracellular to periplasm (ALAGLYtex)
   L-alanylglycine [extracellular space] ⇌ L-alanylglycine [periplasm]

28. L-alanylglycine transport via ABC system, periplasmatic (ALAGLYabcpp)
   L-alanylglycine [periplasm] + ATP [cytosol] + Water [cytosol] → ADP [cytosol] + L-alanylglycine [cytosol] + proton [cytosol] + hydrogenphosphate [cytosol]

29. L-alanyl-L-histidine diffusion extracellular to periplasm (ALAHIStex)
   L-alanyl-L-histidine [extracellular space] ⇌ L-alanyl-L-histidine [periplasm]

30. L-alanyl-L-histidine transport via ABC system, periplasmatic (ALAHISabcpp)
   L-alanyl-L-histidine [periplasm] + ATP [cytosol] + Water [cytosol] → ADP [cytosol] + L-alanyl-L-histidine [cytosol] + proton [cytosol] + hydrogenphosphate [cytosol]

31. L-alanyl-L-leucine diffusion extracellular to periplasm (ALALEUtex)
   L-alanyl-L-leucine [extracellular space] ⇌ L-alanyl-L-leucine [periplasm]

32. L-alanyl-L-leucine transport via ABC system, periplasmatic (ALALEUabcpp)
   L-alanyl-L-leucine [periplasm] + ATP [cytosol] + Water [cytosol] → ADP [cytosol] + L-alanyl-L-leucine [cytosol] + proton [cytosol] + hydrogenphosphate [cytosol]

33. L-alanyl-L-threonine diffusion extracellular to periplasm (ALATHRtex)
   L-alanyl-L-threonine [extracellular space] ⇌ L-alanyl-L-threonine [periplasm]

34. L-alanyl-L-threonine transport via ABC system, periplasmatic (ALATHRabcpp)
   L-alanyl-L-threonine [periplasm] + ATP [cytosol] + Water [cytosol] → ADP [cytosol] + L-alanyl-L-threonine [cytosol] + proton [cytosol] + hydrogenphosphate [cytosol]

35. Allantoin diffusion extracellular to periplasm (ALLTNtex)
   Allantoin [extracellular space] ⇌ Allantoin [periplasm]

36. Allatoin transport in via proton symport, periplasmatic (ALLTNt2rpp)
   Allantoin [periplasm] + proton [periplasm] ⇌ Allantoin [cytosol] + proton [cytosol]

37. D-Arabinose diffusion extracellular to periplasm (ARAB_Dtex)
   D-Arabinose [extracellular space] ⇌ D-Arabinose [periplasm]

38. L-arabinose transport via ABC system, periplasmatic (ARB_Dabcpp)
   D-Arabinose [periplasm] + ATP [cytosol] + Water [cytosol] → ADP [cytosol] + D-Arabinose [cytosol] + proton [cytosol] + hydrogenphosphate [cytosol]

39. L-arabinose diffusion extracellular to periplasm (ARAB_Ltex)
   L-arabinose [extracellular space] ⇌ L-arabinose [periplasm]

40. L-arabinose transport via ABC system, periplasmatic (ARBabcpp), EC 3.6.3.17
   L-arabinose [periplasm] + ATP [cytosol] + Water [cytosol] → ADP [cytosol] + L-arabinose [cytosol] + proton [cytosol] + hydrogenphosphate [cytosol]

41. Arbutin diffusion extracellular to periplasm (ARBTtex)
   Arbutin [extracellular space] ⇌ Arbutin [periplasm]

42. arbutin transport via PEP:Pyr PTS, periplasmatic (ARBTptspp)
   Arbutin [periplasm] + Phosphoenolpyruvate [cytosol] → Arbutin 6-phosphate [cytosol] + Pyruvate [cytosol]

43. arsenite diffusion extracellular to periplasm (ASO3tex)
   arsenite [extracellular space] ⇌ arsenite [periplasm]

44. arsenite transport via diffusion, periplasmatic (ASO3tpp)
   arsenite [periplasm] ⇌ arsenite [cytosol]

45. arsenate diffusion extracellular to periplasm (ASO4tex)
   arsenate [extracellular space] ⇌ arsenate [periplasm]

46. Arsenate transport via permease, periplasmatic (ASO4tpp)
   arsenate [periplasm] ⇌ arsenate [cytosol]

47. L-aspartate diffusion extracellular to periplasm (ASP_Ltex)
   L-aspartate [extracellular space] ⇌ L-aspartate [periplasm]

48. L-aspartate transport via ABC system, periplasmatic (ASPabcpp), EC 3.6.3.21
   L-aspartate [periplasm] + ATP [cytosol] + Water [cytosol] → ADP [cytosol] + L-aspartate [cytosol] + proton [cytosol] + hydrogenphosphate [cytosol]

49. (R)-3-hydroxybutyrate diffusion extracellular to periplasm (BHBtex)
   (R)-3-hydroxybutyrate [extracellular space] ⇌ (R)-3-hydroxybutyrate [periplasm]

50. Transport of (R)-3-hydroxybutanoate [extraorganism-cytosol](passive), periplasmatic (BHBtppp)
   (R)-3-hydroxybutyrate [periplasm] ⇌ (R)-3-hydroxybutyrate [cytosol]

51. Biotin diffusion extracellular to periplasm (BTNtex)
   Biotin [extracellular space] ⇌ Biotin [periplasm]

52. Biotin transport via ABC system, periplasmatic (BTNabcpp)
   ATP [cytosol] + Biotin [periplasm] + Water [cytosol] → ADP [cytosol] + Biotin [cytosol] + proton [cytosol] + hydrogenphosphate [cytosol]

53. butanesulfonate diffusion extracellular to periplasm (BUTSO3tex)
   butanesulfonate [extracellular space] ⇌ butanesulfonate [periplasm]

54. butanesulfonate transport via ABC system, periplasmatic (BUTSO3abcpp)
   ATP [cytosol] + butanesulfonate [periplasm] + Water [cytosol] → ADP [cytosol] + butanesulfonate [cytosol] + proton [cytosol] + hydrogenphosphate [cytosol]

55. butyrate diffusion extracellular to periplasm (BUTtex)
   Butyrate [extracellular space] ⇌ Butyrate [periplasm]

56. Butyrate transport via proton symport, periplasmatic (BUTt2pp)
   Butyrate [periplasm] + proton [periplasm] → Butyrate [cytosol] + proton [cytosol]

57. Benzamide transport via proton symport, periplasm (BZAMt2rpp)
   Benzamide [periplasm] + proton [periplasm] ⇌ Benzamide [cytosol] + proton [cytosol]

58. beta-glucuronidase reaction product export Benzoate, periplasmatic (BZtepp)
   benzoate [cytosol] → benzoate [periplasm]

59. benzoate diffusion extracellular to periplasm (BZtex)
   benzoate [extracellular space] ⇌ benzoate [periplasm]

60. calcium(2+) diffusion extracellular to periplasm (CA2tex), EC 3.6.3.8
   calcium(2+) [extracellular space] ⇌ calcium(2+) [periplasm]

61. Calcium transport via proton antiport, irreversible, periplasmatic (CAt4ipp)
   calcium(2+) [periplasm] + proton [cytosol] → calcium(2+) [cytosol] + proton [periplasm]

62. Cob(I)alamin diffusion extracellular to periplasm (CBL1tex)
   Cob(I)alamin [extracellular space] ⇌ Cob(I)alamin [periplasm]

63. Cob(1)alamin transport via ABC system, periplasmatic (CBL1abcpp), EC 3.6.3.33
   ATP [cytosol] + Cob(I)alamin [periplasm] + Water [cytosol] → ADP [cytosol] + Cob(I)alamin [cytosol] + proton [cytosol] + hydrogenphosphate [cytosol]

64. Cob(II)alamin diffusion extracellular to periplasm (CBL2tex)
   Cob(II)alamin [extracellular space] ⇌ Cob(II)alamin [periplasm]

65. Cob(II)alamin transport via ABC system, periplasmatic (CBL2abcpp)
   ATP [cytosol] + Cob(II)alamin [periplasm] + Water [cytosol] → ADP [cytosol] + Cob(II)alamin [cytosol] + proton [cytosol] + hydrogenphosphate [cytosol]

66. cadmium transport out via ABC system, periplasmatic (CD2abc1pp)
   ATP [cytosol] + Cadmium [cytosol] + Water [cytosol] → ADP [cytosol] + Cadmium [periplasm] + proton [cytosol] + hydrogenphosphate [cytosol]

67. cadmium transport out via antiport, reversible, periplasmatic (CD2t6rpp)
   Cadmium [cytosol] + proton [periplasm] + potassium [periplasm] ⇌ Cadmium [periplasm] + proton [cytosol] + potassium [cytosol]

68. Cadmium diffusion extracellular to periplasm (CD2tex)
   Cadmium [extracellular space] ⇌ Cadmium [periplasm]

69. potassium transport via uniport reversible (facilitated diffusion), periplasmatic (Kt1rpp)
   potassium [periplasm] ⇌ potassium [cytosol]

70. potassium proton antiporter irreversible, periplasmatic (Kt3pp)
   proton [periplasm] + potassium [cytosol] → proton [cytosol] + potassium [periplasm]

71. potassium diffusion extracellular to periplasm (Ktex)
   potassium [extracellular space] ⇌ potassium [periplasm]

72. ZN2t4, periplasmatic (ZN2t4pp)
   proton [periplasm] + potassium [periplasm] + Zinc [cytosol] ⇌ proton [cytosol] + potassium [cytosol] + Zinc [periplasm]

73. Zinc diffusion extracellular to periplasm (ZN2tex)
   Zinc [extracellular space] ⇌ Zinc [periplasm]

74. zinc transport via ABC system, periplasmatic (ZNabcpp), EC 3.6.3.5
   ATP [cytosol] + Water [cytosol] + Zinc [periplasm] → ADP [cytosol] + proton [cytosol] + hydrogenphosphate [cytosol] + Zinc [cytosol]

75. cellobiose diffusion extracellular to periplasm (CELLBtex)
   cellobiose [extracellular space] ⇌ cellobiose [periplasm]

76. cellobiose transport via PEPPyr PTS, periplasmatic (CELBptspp)
   cellobiose [periplasm] + Phosphoenolpyruvate [cytosol] → 6-Phospho-beta-D-glucosyl-(1,4)-D-glucose [cytosol] + Pyruvate [cytosol]

77. L-cysteinylglycine diffusion extracellular to periplasm (CGLYtex)
   L-cysteinylglycine [extracellular space] ⇌ L-cysteinylglycine [periplasm]

78. L-cysteinylglycine transport via ABC system, periplasmatic (CGLYabcpp)
   ATP [cytosol] + L-cysteinylglycine [periplasm] + Water [cytosol] → ADP [cytosol] + L-cysteinylglycine [cytosol] + proton [cytosol] + hydrogenphosphate [cytosol]

79. Choline diffusion extracellular to periplasm (CHOLtex)
   Choline [extracellular space] ⇌ Choline [periplasm]

80. choline transport via proton symport, reversible, periplasmatic (CHLt2rpp)
   Choline [periplasm] + proton [periplasm] ⇌ Choline [cytosol] + proton [cytosol]

81. Citrate diffusion extracellular to periplasm (CITtex)
   Citrate [extracellular space] ⇌ Citrate [periplasm]

82. citrate transport in via proton symport, periplasmatic (CITt2pp)
   Citrate [periplasm] + proton [periplasm] → Citrate [cytosol] + proton [cytosol]

83. iron (III) dicitrate transport via ABC system, periplasmatic (FEDCabcpp)
   ATP [cytosol] + 2 Citrate [periplasm] + Fe3+ [periplasm] + Water [cytosol] → ADP [cytosol] + 2 Citrate [cytosol] + Fe3+ [cytosol] + proton [cytosol] + hydrogenphosphate [cytosol]

84. Chloride diffusion extracellular to periplasm (CLtex)
   Chloride [extracellular space] ⇌ Chloride [periplasm]

85. Major Facilitator(MFS) TCDB:2.A.1.14.6, periplasmatic (r2137pp)
   Chloride [periplasm] ⇌ Chloride [cytosol]

86. carbon dioxide diffusion extracellular to periplasm (CO2tex)
   Carbon dioxide [extracellular space] ⇌ Carbon dioxide [periplasm]

87. CO2 Transporter via Diffusion, periplasmatic (CO2tpp)
   Carbon dioxide [periplasm] ⇌ Carbon dioxide [cytosol]

88. Co2+ diffusion extracellular to periplasm (COBALT2tex)
   Co2+ [extracellular space] ⇌ Co2+ [periplasm]

89. cobalt transport in/out via permease (no H+), periplasmatic (COBALTt5pp)
   Co2+ [cytosol] ⇌ Co2+ [periplasm]

90. cytosine diffusion extracellular to periplasm (CSNtex)
   cytosine [extracellular space] ⇌ cytosine [periplasm]

91. cytosine transport in via proton symport, periplasmatic (CSNt2pp)
   cytosine [periplasm] + proton [periplasm] → cytosine [cytosol] + proton [cytosol]

92. Cu2+ diffusion extracellular to periplasm (CU2tex)
   Cu2+ [extracellular space] ⇌ Cu2+ [periplasm]

93. Copper transport via ABC system, periplasmatic (Cuabcpp)
   ATP [cytosol] + Cu2+ [periplasm] + Water [cytosol] → ADP [cytosol] + Cu2+ [cytosol] + proton [cytosol] + hydrogenphosphate [cytosol]

94. Copper export via ATPase, periplasmatic (Cut1pp)
   ATP [cytosol] + Cu2+ [cytosol] + Water [cytosol] → ADP [cytosol] + Cu2+ [periplasm] + proton [cytosol] + hydrogenphosphate [cytosol]

95. 2,3-dihydroxicinnamic acid diffusion extracellular to periplasm (DHCINNMtex)
   2,3-dihydroxicinnamic acid [extracellular space] ⇌ 2,3-dihydroxicinnamic acid [periplasm]

96. 2,3-dihydroxicinnamic acid transport in via proton symport reversible, periplasmatic (DHCINNMt2rpp)
   2,3-dihydroxicinnamic acid [periplasm] + proton [periplasm] ⇌ 2,3-dihydroxicinnamic acid [cytosol] + proton [cytosol]

97. 3-(2,3-Dihydroxyphenyl)propanoate diffusion extracellular to periplasm (DHPPPNtex)
   3-(2,3-Dihydroxyphenyl)propanoate [extracellular space] ⇌ 3-(2,3-Dihydroxyphenyl)propanoate [periplasm]

98. 3-(2,3-Dihydroxyphenyl)propanoate transport in via proton symport reversible, periplasmatic (DHPPPNt2rpp)
   3-(2,3-Dihydroxyphenyl)propanoate [periplasm] + proton [periplasm] ⇌ 3-(2,3-Dihydroxyphenyl)propanoate [cytosol] + proton [cytosol]

99. 2-deoxy-D-ribose diffusion extracellular to periplasm (DRIBtex)
   2-deoxy-D-ribose [extracellular space] ⇌ 2-deoxy-D-ribose [periplasm]

100. Deoxyribose transport via ABC system, periplasmatic (DRIBabcpp)
   ATP [cytosol] + 2-deoxy-D-ribose [periplasm] + Water [cytosol] → ADP [cytosol] + 2-deoxy-D-ribose [cytosol] + proton [cytosol] + hydrogenphosphate [cytosol]

101. ethanesulfonate diffusion extracellular to periplasm (ETHSO3tex)
   ethanesulfonate [extracellular space] ⇌ ethanesulfonate [periplasm]

102. ethanesulfonate transport via ABC system, periplasmatic (ETHSO3abcpp)
   ATP [cytosol] + ethanesulfonate [periplasm] + Water [cytosol] → ADP [cytosol] + ethanesulfonate [cytosol] + proton [cytosol] + hydrogenphosphate [cytosol]

103. Fe2+ diffusion extracellular to periplasm (FE2tex)
   Fe2+ [extracellular space] ⇌ Fe2+ [periplasm]

104. iron (II) transport via ABC system, periplasmatic (FE2abcpp)
   ATP [cytosol] + Fe2+ [periplasm] + Water [cytosol] → ADP [cytosol] + Fe2+ [cytosol] + proton [cytosol] + hydrogenphosphate [cytosol]

105. Fe3+ diffusion extracellular to periplasm (FE3tex)
   Fe3+ [extracellular space] ⇌ Fe3+ [periplasm]

106. iron (III) transport via ABC system, periplasmatic (FE3abcpp), EC 3.6.3.30
   ATP [cytosol] + Fe3+ [periplasm] + Water [cytosol] → ADP [cytosol] + Fe3+ [cytosol] + proton [cytosol] + hydrogenphosphate [cytosol]

107. Ferrichrome diffusion extracellular to periplasm (FECRMtex)
   Ferrichrome [extracellular space] ⇌ Ferrichrome [periplasm]

108. Ferrichrome transport via ABC module, periplasmatic (FECRMabcpp), EC 3.6.3.34
   ATP [cytosol] + Ferrichrome [periplasm] + Water [cytosol] → ADP [cytosol] + Ferrichrome [cytosol] + proton [cytosol] + hydrogenphosphate [cytosol]

109. D-Fructose diffusion extracellular to periplasm (FRUtex)
   D-Fructose [extracellular space] ⇌ D-Fructose [periplasm]

110. D-fructose transport via PEP:Pyr PTS, periplasmatic (FRUptspp)
   D-Fructose [periplasm] + Phosphoenolpyruvate [cytosol] → D-Fructose 1-phosphate [cytosol] + Pyruvate [cytosol]

111. Fumarate diffusion extracellular to periplasm (FUMtex)
   Fumarate [extracellular space] ⇌ Fumarate [periplasm]

112. fumarate reversible transport via symport, periplasmatic (FUMt2rpp)
   Fumarate [periplasm] + proton [periplasm] ⇌ Fumarate [cytosol] + proton [cytosol]

113. D-Galactonate diffusion extracellular to periplasm (GALCTN_Dtex)
   D-Galactonate [extracellular space] ⇌ D-Galactonate [periplasm]

114. D-galactonate transport via proton symport, reversible, periplasmatic (GALCTNt2rpp)
   D-Galactonate [periplasm] + proton [periplasm] ⇌ D-Galactonate [cytosol] + proton [cytosol]

115. galactitol diffusion extracellular to periplasm (GALTtex)
   galactitol [extracellular space] ⇌ galactitol [periplasm]

116. Galactitol transport via PEP:Pyr PTS, periplasmatic (GALTptspp)
   galactitol [periplasm] + Phosphoenolpyruvate [cytosol] → Galactitol 1-phosphate [cytosol] + Pyruvate [cytosol]

117. D-Glucosamine diffusion extracellular to periplasm (GAMtex)
   D-Glucosamine [extracellular space] ⇌ D-Glucosamine [periplasm]

118. D-glucosamine transport via PEP:Pyr PTS, periplasmatic (GAMptspp)
   D-Glucosamine [periplasm] + Phosphoenolpyruvate [cytosol] → D-Glucosamine 6-phosphate [cytosol] + Pyruvate [cytosol]

119. glycolaldehyde diffusion extracellular to periplasm (GCALDtex)
   glycolaldehyde [extracellular space] ⇌ glycolaldehyde [periplasm]

120. Glycoaldehydye reversible transport, periplasmatic (GCALDtpp)
   glycolaldehyde [periplasm] ⇌ glycolaldehyde [cytosol]

121. D-gluconate diffusion extracellular to periplasm (GLCNtex)
   D-gluconate [extracellular space] ⇌ D-gluconate [periplasm]

122. D-gluconate transport via proton symport, reversible, periplasmatic (GLCNt2rpp)
   D-gluconate [periplasm] + proton [periplasm] ⇌ D-gluconate [cytosol] + proton [cytosol]

123. D-glucose diffusion extracellular to periplasm (GLC_Dtex)
   D-glucose [extracellular space] ⇌ D-glucose [periplasm]

124. D-glucose transport via ABC system, periplasmatic (GLCabcpp), EC 3.6.3.17
   ATP [cytosol] + D-glucose [periplasm] + Water [cytosol] → ADP [cytosol] + D-glucose [cytosol] + proton [cytosol] + hydrogenphosphate [cytosol]

125. D-glucose transport via PEP:Pyr PTS, periplasmatic (GLCptspp)
   D-glucose [periplasm] + Phosphoenolpyruvate [cytosol] → D-Glucose 6-phosphate [cytosol] + Pyruvate [cytosol]

126. L-glutamine diffusion extracellular to periplasm (GLN_Ltex)
   L-glutamine [extracellular space] ⇌ L-glutamine [periplasm]

127. L-glutamine transport via ABC system, periplasmatic (GLNabcpp), EC 3.6.3.21
   ATP [cytosol] + L-glutamine [periplasm] + Water [cytosol] → ADP [cytosol] + L-glutamine [cytosol] + proton [cytosol] + hydrogenphosphate [cytosol]

128. L-glutamate diffusion extracellular to periplasm (GLU_Ltex)
   L-glutamate [extracellular space] ⇌ L-glutamate [periplasm]

129. L-glutamate transport via ABC system, periplasmatic (GLUabcpp), EC 3.6.3.21
   ATP [cytosol] + L-glutamate [periplasm] + Water [cytosol] → ADP [cytosol] + L-glutamate [cytosol] + proton [cytosol] + hydrogenphosphate [cytosol]

130. L-glutamate transport via proton symport, reversible, periplasmatic (GLUt2rpp)
   L-glutamate [periplasm] + proton [periplasm] ⇌ L-glutamate [cytosol] + proton [cytosol]

131. Major Facilitator (Mfs) Tcdb:2.A.18.6.3, periplasmatic (r1144pp)
   L-glutamate [periplasm] + Sodium [periplasm] → L-glutamate [cytosol] + Sodium [cytosol]

132. Glycyl-L-asparagine diffusion extracellular to periplasm (GLYASNtex)
   Glycyl-L-asparagine [extracellular space] ⇌ Glycyl-L-asparagine [periplasm]

133. Glycyl-L-asparagine transport via ABC system, periplasmatic (GLYASNabcpp)
   ATP [cytosol] + Glycyl-L-asparagine [periplasm] + Water [cytosol] → ADP [cytosol] + Glycyl-L-asparagine [cytosol] + proton [cytosol] + hydrogenphosphate [cytosol]

134. Glycyl-L-aspartate diffusion extracellular to periplasm (GLYASPtex)
   Glycyl-L-aspartate [extracellular space] ⇌ Glycyl-L-aspartate [periplasm]

135. Glycyl-L-aspartate transport via ABC system, periplasmatic (GLYASPabcpp)
   ATP [cytosol] + Glycyl-L-aspartate [periplasm] + Water [cytosol] → ADP [cytosol] + Glycyl-L-aspartate [cytosol] + proton [cytosol] + hydrogenphosphate [cytosol]

136. glycine betaine diffusion extracellular to periplasm (GLYBtex)
   glycine betaine [extracellular space] ⇌ glycine betaine [periplasm]

137. Glycine betaine transport via ABC system, periplasmatic (GLYBabcpp)
   ATP [cytosol] + glycine betaine [periplasm] + Water [cytosol] → ADP [cytosol] + glycine betaine [cytosol] + proton [cytosol] + hydrogenphosphate [cytosol]

138. Glycerol 3-phosphate diffusion extracellular to periplasm (GLYC3Ptex)
   Glycerol 3-phosphate [extracellular space] ⇌ Glycerol 3-phosphate [periplasm]

139. sn-Glycerol 3-phosphate transport via ABC system, periplasmatic (GLYC3Pabcpp), EC 3.6.3.20
   ATP [cytosol] + Glycerol 3-phosphate [periplasm] + Water [cytosol] → ADP [cytosol] + Glycerol 3-phosphate [cytosol] + proton [cytosol] + hydrogenphosphate [cytosol]

140. Gly-Cys diffusion extracellular to periplasm (GLYCYStex)
   Gly-Cys [extracellular space] ⇌ Gly-Cys [periplasm]

141. Gly-Cys ABC transporter, periplasmatic (GLYCYSabcpp)
   ATP [cytosol] + Gly-Cys [periplasm] + Water [cytosol] → ADP [cytosol] + Gly-Cys [cytosol] + proton [cytosol] + hydrogenphosphate [cytosol]

142. Glycyl-L-glutamine diffusion extracellular to periplasm (GLYGLNtex)
   Glycyl-L-glutamine [extracellular space] ⇌ Glycyl-L-glutamine [periplasm]

143. Glycyl-L-glutamine transport via ABC system, periplasmatic (GLYGLNabcpp)
   ATP [cytosol] + Glycyl-L-glutamine [periplasm] + Water [cytosol] → ADP [cytosol] + Glycyl-L-glutamine [cytosol] + proton [cytosol] + hydrogenphosphate [cytosol]

144. Glycyl-L-glutamate diffusion extracellular to periplasm (GLYGLUtex)
   Glycyl-L-glutamate [extracellular space] ⇌ Glycyl-L-glutamate [periplasm]

145. Glycyl-L-glutamate transport via ABC system, periplasmatic (GLYGLUabcpp)
   ATP [cytosol] + Glycyl-L-glutamate [periplasm] + Water [cytosol] → ADP [cytosol] + Glycyl-L-glutamate [cytosol] + proton [cytosol] + hydrogenphosphate [cytosol]

146. Glycylleucine diffusion extracellular to periplasm (GLYLEUtex)
   Glycylleucine [extracellular space] ⇌ Glycylleucine [periplasm]

147. Transport of Glycylleucine by the Apical Pept1 Amino Acid Transporters, periplasmatic (GLYLEUPEPT1tcpp)
   Glycylleucine [periplasm] + proton [periplasm] → Glycylleucine [cytosol] + proton [cytosol]